Malonyl-CoA biosynthesis in Bradyrhizobium cytisi

Class: Lipid metabolism. Proteins placed by automatic annotation (unreviewed entries).

Sub-pathway: malonyl-CoA from acetyl-CoA
Step 1 of 1: biotin carboxylase (EC 6.3.4.14). Genes: accC (FXB38_34085, A0A5S4W196), accC (FXB38_00120, A0A5S4X308)
  N(6)-biotinyl-L-lysyl-[protein] + hydrogencarbonate + ATP = N(6)-carboxybiotinyl-L-lysyl-[protein] + ADP + phosphate + H(+) [RHEA:13501]
Step 1 of 1: acetyl-CoA carboxytransferase (EC 2.1.3.15). Genes: accA (FXB38_16725, A0A5S4WRT5), accD (FXB38_01855, A0A5S4X394)
  N(6)-carboxybiotinyl-L-lysyl-[protein] + acetyl-CoA = N(6)-biotinyl-L-lysyl-[protein] + malonyl-CoA [RHEA:54728]
